Cellulose degradation in Monilinia laxa

Class: Glycan metabolism. Proteins placed by automatic annotation (unreviewed entries).

Other members. Genes: EYC80_010318 (A0A5N6JNG8), EYC80_008455 (A0A5N6JRQ2), EYC80_006669 (A0A5N6JZ83), EYC80_006828 (A0A5N6JZP3), EYC80_002296 (A0A5N6K3I7), EYC80_002300 (A0A5N6K3K3), EYC80_003600 (A0A5N6KKR1)
